S-adenosyl-L-methionine biosynthesis in Pedobacter chitinilyticus

Class: Amino-acid biosynthesis. Proteins placed by automatic annotation (unreviewed entries).

Sub-pathway: S-adenosyl-L-methionine from L-methionine
Step 1 of 1: methionine adenosyltransferase (EC 2.5.1.6). Genes: metK (DPV69_12755, A0A3S3SQP5)
  L-methionine + ATP + H2O = S-adenosyl-L-methionine + phosphate + diphosphate [RHEA:21080]
